One subsystem of EMBL GEMs Sunxiuqinia elliptica CGMCC 1 9156, a genome-scale metabolic model of Sunxiuqinia elliptica CGMCC 1 9156: 3 reactions and 3 genes.
The model file names no subsystems; reactions are grouped by the subsystem or pathway that their identifiers have in BiGG, VMH, KEGG or MetaCyc, so a group may be only a fragment of its pathway.

1. Glycine C acetyltransferase  irreversible, EC 2.3.1.37
   L-2-Amino-3-oxobutanoate + CoA → Acetyl-CoA + Glycine  (cytosol)
   Genes: WP_093918488.1

2. L-allo-Threonine Aldolase, EC 4.1.2.5
   L-Allo-threonine → Acetaldehyde + Glycine  (cytosol)
   Genes: WP_093920237.1 or WP_093921012.1

3. Threonine aldolase, EC 4.1.2.5
   L-Threonine → Acetaldehyde + Glycine  (cytosol)
   Genes: WP_093920237.1 or WP_093921012.1

Genes: WP_093918488.1, WP_093920237.1, WP_093921012.1

Subsystem: Glycine, serine, alanine, and threonine metabolism